Chromatin organisation > post-translational histone modification > histone deacetylation > HD1 histone deacetylase family > class-I histone deacetylase activities > HDA9-PWR deacetylation complex
Fragaria vesca, MapMan bin assignment (PLAZA 5.0)

Identifier: 12.3.2.1.1.1
Parent bin: Chromatin organisation > post-translational histone modification > histone deacetylation > HD1 histone deacetylase family > class-I histone deacetylase activities
Child terms with annotated genes: Chromatin organisation > post-translational histone modification > histone deacetylation > HD1 histone deacetylase family > class-I histone deacetylase activities > HDA9-PWR deacetylation complex > deacetylase component HDA9 (1); Chromatin organisation > post-translational histone modification > histone deacetylation > HD1 histone deacetylase family > class-I histone deacetylase activities > HDA9-PWR deacetylation complex > component PWR (1); Chromatin organisation > post-translational histone modification > histone deacetylation > HD1 histone deacetylase family > class-I histone deacetylase activities > HDA9-PWR deacetylation complex > component HOS15 (2)

Chromatin organisation > post-translational histone modification > histone deacetylation > HD1 histone deacetylase family > class-I histone deacetylase activities > HDA9-PWR deacetylation complex > deacetylase component HDA9 (1):
- FvH4_5g27310

Chromatin organisation > post-translational histone modification > histone deacetylation > HD1 histone deacetylase family > class-I histone deacetylase activities > HDA9-PWR deacetylation complex > component PWR (1):
FvH4_7g19850

Chromatin organisation > post-translational histone modification > histone deacetylation > HD1 histone deacetylase family > class-I histone deacetylase activities > HDA9-PWR deacetylation complex > component HOS15 (2):
- FvH4_1g16940
- FvH4_2g33540
